A KEGG organism pathway
Organism: Flavobacterium dauae (Prokaryotes > Bacteria > Bacteroidota > Flavobacterium)
Genes are placed on KEGG's reference pathway by orthology. The organism may not use every step.

[Reaction sequence 1]
1) UMP <=> UDP. ATP + UMP <=> ADP + UDP (R00158, EC 2.7.4.22). Catalysed by uridylate kinase: pyrH (NU10_03660).
2) UDP <=> UTP. ATP + UDP <=> ADP + UTP (R00156, EC 2.7.4.6). Catalysed by nucleoside-diphosphate kinase: NU10_08240.
3) UTP => CTP. ATP + UTP + Ammonia <=> ADP + Orthophosphate + CTP (R00571, EC 6.3.4.2). Catalysed by CTP synthase: NU10_08950. Alternatively: ATP + UTP + L-Glutamine + H2O <=> ADP + Orthophosphate + CTP + L-Glutamate (R00573, EC 6.3.4.2). Catalysed by CTP synthase: NU10_08950.
4) CTP <=> CDP. ATP + CDP <=> ADP + CTP (R00570, EC 2.7.4.6). Catalysed by nucleoside-diphosphate kinase: NU10_08240.

[Reaction sequence 2]
1) ADP => dADP. dADP + Thioredoxin disulfide + H2O <=> Thioredoxin + ADP (R02017, EC 1.17.4.1). Catalysed by ribonucleoside-diphosphate reductase alpha chain: NU10_07870, NU10_07880; ribonucleoside-diphosphate reductase beta chain: NU10_07875.
2) dADP => dATP. ATP + dADP <=> ADP + dATP (R01137, EC 2.7.4.6). Catalysed by nucleoside-diphosphate kinase: NU10_08240.
3) New starting compound: GDP => dGDP. dGDP + Thioredoxin disulfide + H2O <=> GDP + Thioredoxin (R02019, EC 1.17.4.1). Catalysed by ribonucleoside-diphosphate reductase alpha chain: NU10_07870, NU10_07880; ribonucleoside-diphosphate reductase beta chain: NU10_07875.
4) dGDP => dGTP. ATP + dGDP <=> ADP + dGTP (R01857, EC 2.7.4.6). Catalysed by nucleoside-diphosphate kinase: NU10_08240.
5) New starting compound: CDP => dCDP. dCDP + Thioredoxin disulfide + H2O <=> Thioredoxin + CDP (R02024, EC 1.17.4.1). Catalysed by ribonucleoside-diphosphate reductase alpha chain: NU10_07870, NU10_07880; ribonucleoside-diphosphate reductase beta chain: NU10_07875.
6) dCDP <=> dCTP. ATP + dCDP <=> ADP + dCTP (R02326, EC 2.7.4.6). Catalysed by nucleoside-diphosphate kinase: NU10_08240.
7) New starting compound: UDP => dUDP. dUDP + Thioredoxin disulfide + H2O <=> Thioredoxin + UDP (R02018, EC 1.17.4.1). Catalysed by ribonucleoside-diphosphate reductase alpha chain: NU10_07870, NU10_07880; ribonucleoside-diphosphate reductase beta chain: NU10_07875.
8) dUDP <=> dUTP. ATP + dUDP <=> ADP + dUTP (R02331, EC 2.7.4.6). Catalysed by nucleoside-diphosphate kinase: NU10_08240.

[Reaction sequence 3]
1) L-Glutamine => Carbamoyl phosphate. 2 ATP + L-Glutamine + HCO3- + H2O <=> 2 ADP + Orthophosphate + L-Glutamate + Carbamoyl phosphate (R00575, EC 6.3.5.5). Catalysed by carbamoyl-phosphate synthase large subunit: carB (NU10_05920); carbamoyl-phosphate synthase small subunit: carA (NU10_11065).
2) Carbamoyl phosphate => N-Carbamoyl-L-aspartate. Carbamoyl phosphate + L-Aspartate <=> Orthophosphate + N-Carbamoyl-L-aspartate (R01397, EC 2.1.3.2). Catalysed by aspartate carbamoyltransferase catalytic subunit: NU10_07130.
3) N-Carbamoyl-L-aspartate <=> (S)-Dihydroorotate. (S)-Dihydroorotate + H2O <=> N-Carbamoyl-L-aspartate (R01993, EC 3.5.2.3). Catalysed by dihydroorotase: NU10_09025, NU10_10400.
4) (S)-Dihydroorotate <=> Orotate. (S)-Dihydroorotate + Quinone <=> Orotate + Hydroquinone (R01868, EC 1.3.5.2). Catalysed by dihydroorotate dehydrogenase: NU10_04870.
5) Orotate + 5-Phospho-alpha-D-ribose 1-diphosphate <=> Orotidine 5'-phosphate. Orotidine 5'-phosphate + Diphosphate <=> Orotate + 5-Phospho-alpha-D-ribose 1-diphosphate (R01870, EC 2.4.2.10). Catalysed by orotate phosphoribosyltransferase: pyrE (NU10_06500).
6) Orotidine 5'-phosphate => UMP. Orotidine 5'-phosphate <=> UMP + CO2 (R00965, EC 4.1.1.23). Catalysed by orotidine-5'-phosphate decarboxylase: pyrF (NU10_07850).

[Reaction sequence 4 (genes listed for only part of it)]
1) UDP => dUDP. Reaction R02018 (NU10_07870, NU10_07880, NU10_07875), as in step 7 of reaction sequence 2.
2) dUDP <=> dUTP. Reaction R02331 (NU10_08240), as in step 8 of reaction sequence 2.
3) dUTP => dUMP. dUTP + H2O <=> dUMP + Diphosphate (R02100, EC 3.6.1.23). Catalysed by dUTP diphosphatase: dut (NU10_00795).
4) dUMP => dTMP. dUMP + 5,10-Methylenetetrahydrofolate <=> Dihydrofolate + dTMP (R02101, EC 2.1.1.45). Catalysed by thymidylate synthase: NU10_09375.
5) dTMP => dTDP. Reaction R02094. No gene is listed for this step.
6) dTDP <=> dTTP. ATP + dTDP <=> ADP + dTTP (R02093, EC 2.7.4.6). Catalysed by nucleoside-diphosphate kinase: NU10_08240.

[Further reactions]
  Uracil => UMP. UMP + Diphosphate <=> Uracil + 5-Phospho-alpha-D-ribose 1-diphosphate (R00966, EC 2.4.2.9). Catalysed by uracil phosphoribosyltransferase: upp (NU10_00930); pyrimidine operon attenuation protein / uracil phosphoribosyltransferase: pyrR (NU10_07125), NU10_08030.
  UMP => Uridine. UMP + H2O <=> Uridine + Orthophosphate (R00963, EC 3.1.3.5). Catalysed by 5'-nucleotidase: NU10_03130; 5'/3'-nucleotidase: surE (NU10_02075).
  Uridine => UMP. ATP + Uridine <=> ADP + UMP (R00964, EC 2.7.1.48). Catalysed by uridine kinase: udk (NU10_02935).
  Uridine => UMP. UTP + Uridine <=> UDP + UMP (R00967). Catalysed by uridine kinase: udk.
  Uridine => UMP. GTP + Uridine <=> GDP + UMP (R00968, EC 2.7.1.48). Catalysed by uridine kinase: udk.
  Uridine => UMP. ITP + Uridine <=> IDP + UMP (R00970). Catalysed by uridine kinase: udk.
  Uridine <=> Uracil. Uridine + Orthophosphate <=> Uracil + alpha-D-Ribose 1-phosphate (R01876, EC 2.4.2.3). Catalysed by uridine phosphorylase: NU10_06655.
  Uridine => UMP. dGTP + Uridine <=> dGDP + UMP (R01880). Catalysed by uridine kinase: udk.
  Uridine => UMP. dTTP + Uridine <=> dTDP + UMP (R02097). Catalysed by uridine kinase: udk.
  Uridine => UMP. dCTP + Uridine <=> dCDP + UMP (R02327). Catalysed by uridine kinase: udk.
  Uridine => UMP. dUTP + Uridine <=> dUDP + UMP (R02332). Catalysed by uridine kinase: udk.
  dUMP => Deoxyuridine. dUMP + H2O <=> Deoxyuridine + Orthophosphate (R02102, EC 3.1.3.5). Catalysed by 5'-nucleotidase: NU10_03130; 5'/3'-nucleotidase: surE.
  Deoxyuridine => dUMP. ATP + Deoxyuridine <=> ADP + dUMP (R02099, EC 2.7.1.21). Catalysed by thymidine kinase: NU10_03255.
  Deoxyuridine <=> Uracil. Deoxyuridine + Orthophosphate <=> Uracil + 2-Deoxy-D-ribose 1-phosphate (R02484, EC 2.4.2.3). Catalysed by uridine phosphorylase: NU10_06655.
  dTMP => Thymidine. dTMP + H2O <=> Thymidine + Orthophosphate (R01569, EC 3.1.3.5). Catalysed by 5'-nucleotidase: NU10_03130; 5'/3'-nucleotidase: surE.
  Thymidine => dTMP. ATP + Thymidine <=> ADP + dTMP (R01567, EC 2.7.1.21). Catalysed by thymidine kinase: NU10_03255.
  dTTP => dTMP. dTTP + H2O <=> dTMP + Diphosphate (R11323, EC 3.6.1.-). Catalysed by nucleoside triphosphate pyrophosphatase: NU10_05980.
  UTP => UMP. UTP + H2O <=> UMP + Diphosphate (R00662, EC 3.6.1.-). Catalysed by nucleoside triphosphate pyrophosphatase: NU10_05980.
  CTP => CMP. CTP + H2O <=> CMP + Diphosphate (R00515, EC 3.6.1.-). Catalysed by nucleoside triphosphate pyrophosphatase: NU10_05980.
  Cytidine => CMP. ATP + Cytidine <=> ADP + CMP (R00513, EC 2.7.1.48). Catalysed by uridine kinase: udk.
  CMP => Cytidine. CMP + H2O <=> Cytidine + Orthophosphate (R00511, EC 3.1.3.5). Catalysed by 5'-nucleotidase: NU10_03130; 5'/3'-nucleotidase: surE.
  Cytidine => CMP. UTP + Cytidine <=> UDP + CMP (R00516). Catalysed by uridine kinase: udk.
  CMP <=> CDP. ATP + CMP <=> ADP + CDP (R00512, EC 2.7.4.25). Catalysed by CMP/dCMP kinase: cmk (NU10_05580).
  dCMP => dUMP. dCMP + H2O <=> dUMP + Ammonia (R01663, EC 3.5.4.12). Catalysed by dCMP deaminase: NU10_00265.
  dCMP => Deoxycytidine. dCMP + H2O <=> Deoxycytidine + Orthophosphate (R01664, EC 3.1.3.5). Catalysed by 5'-nucleotidase: NU10_03130; 5'/3'-nucleotidase: surE.
  Deoxycytidine => dCMP. ATP + Deoxycytidine <=> ADP + dCMP (R01666, EC 2.7.1.74). Catalysed by deoxyadenosine/deoxycytidine kinase: NU10_09360.
  dCMP <=> dCDP. ATP + dCMP <=> ADP + dCDP (R01665, EC 2.7.4.25). Catalysed by CMP/dCMP kinase: cmk.
  2'-Deoxy-5-hydroxymethylcytidine-5'-diphosphate => 2'-Deoxy-5-hydroxymethylcytidine-5'-triphosphate. 2'-Deoxy-5-hydroxymethylcytidine-5'-diphosphate + ATP <=> 2'-Deoxy-5-hydroxymethylcytidine-5'-triphosphate + ADP (R00139, EC 2.7.4.6). Catalysed by nucleoside-diphosphate kinase: NU10_08240.
  Cytidine => CMP. GTP + Cytidine <=> GDP + CMP (R00517, EC 2.7.1.48). Catalysed by uridine kinase: udk.
  Cytidine => CMP. dATP + Cytidine <=> dADP + CMP (R01548). Catalysed by uridine kinase: udk.
  Cytidine => CMP. dGTP + Cytidine <=> dGDP + CMP (R02091). Catalysed by uridine kinase: udk.
  Cytidine => CMP. dCTP + Cytidine <=> dCDP + CMP (R02371). Catalysed by uridine kinase: udk.
  Cytidine => CMP. dUTP + Cytidine <=> dUDP + CMP (R02372). Catalysed by uridine kinase: udk.
  3'-UMP => Uridine. 3'-UMP + H2O <=> Uridine + Orthophosphate (R01877, EC 3.1.3.6). Catalysed by 5'/3'-nucleotidase: surE.
  3'-CMP => Cytidine. 3'-CMP + H2O <=> Cytidine + Orthophosphate (R02370, EC 3.1.3.6). Catalysed by 5'/3'-nucleotidase: surE.

This pathway is Pyrimidine metabolism - Flavobacterium dauae.
KEGG pathway fda00240
Class: Metabolism > Nucleotide metabolism

[Modules complete in this genome]
  Pyrimidine ribonucleotide biosynthesis, UMP => UDP/UTP,CDP/CTP (M00052)
  Deoxyribonucleotide biosynthesis, ADP/GDP/CDP/UDP => dATP/dGTP/dCTP/dUTP (M00053)
